Protein biosynthesis > organelle machinery > plastidial ribosome > small ribosomal subunit proteome > component psRPS2
Cardamine hirsuta, MapMan bin assignment (PLAZA 5.0)

Identifier: 17.7.2.2.2
Parent bin: Protein biosynthesis > organelle machinery > plastidial ribosome > small ribosomal subunit proteome

Genes assigned to this bin (1):
- CARHR281910
